# alpha-Linolenic acid metabolism - Capsicum annuum (peppers)
KEGG pathway cann00592
Organism: Capsicum annuum (peppers) (Eukaryotes > Plants > Eudicots > Nightshade family)
Derived from the reference map by orthology, which does not show that the pathway is active here.
Class: Metabolism > Lipid metabolism

Jasmonic acid biosynthesis (module M00113, complete in this genome):
1. (9Z,12Z,15Z)-Octadecatrienoic acid => 13(S)-HPOT. (9Z,12Z,15Z)-Octadecatrienoic acid + Oxygen <=> 13(S)-HPOT (R07869, EC 1.13.11.12). Catalysed by lipoxygenase: 107874182, 107843096, 107874197, 107847668, 107861665.
2. 13(S)-HPOT => (9Z,15Z)-(13S)-12,13-Epoxyoctadeca-9,11,15-trienoic acid. 13(S)-HPOT <=> (9Z,15Z)-(13S)-12,13-Epoxyoctadeca-9,11,15-trienoic acid + H2O (R07863, EC 4.2.1.92). Catalysed by hydroperoxide dehydratase: 107867080, 107840370, 107840371, 107848240, 107845801, 107845830.
3. (9Z,15Z)-(13S)-12,13-Epoxyoctadeca-9,11,15-trienoic acid <=> (9S,13S,15Z)-12-Oxophyto-10,15-dienoate (R03402, EC 5.3.99.6). Catalysed by allene oxide cyclase: 107854684.
4. (9S,13S,15Z)-12-Oxophyto-10,15-dienoate => (9S,13S,15Z)-12-Oxo-10,11-dihydrophyto-15-enoate. (9S,13S,15Z)-12-Oxo-10,11-dihydrophyto-15-enoate + NADP+ <=> (9S,13S,15Z)-12-Oxophyto-10,15-dienoate + NADPH + H+ (R03401, EC 1.3.1.42). Catalysed by 12-oxophytodienoic acid reductase: 107877738, 107879400, 107854292.
5. (9S,13S,15Z)-12-Oxo-10,11-dihydrophyto-15-enoate => OPC8-CoA. ATP + (9S,13S,15Z)-12-Oxo-10,11-dihydrophyto-15-enoate + CoA <=> AMP + Diphosphate + OPC8-CoA (R07887, EC 6.2.1.-). Catalysed by OPC-8:0 CoA ligase 1: 107850386, 107849665.
6. OPC8-CoA => trans-2-Enoyl-OPC8-CoA. OPC8-CoA + FAD <=> trans-2-Enoyl-OPC8-CoA + FADH2 (R07888, EC 1.3.3.6). Catalysed by acyl-CoA oxidase: 107867684, 107850447, 107845290, 107843433, 107845997.
7. trans-2-Enoyl-OPC8-CoA => 3-Oxo-OPC8-CoA. 3-Hydroxy-OPC8-CoA <=> trans-2-Enoyl-OPC8-CoA + H2O (R07889, EC 4.2.1.17). Catalysed by enoyl-CoA hydratase/3-hydroxyacyl-CoA dehydrogenase: 107839143, 107879966, 107855140, 107850556, 107841025. Alternatively: 3-Hydroxy-OPC8-CoA + NAD+ <=> 3-Oxo-OPC8-CoA + NADH + H+ (R07890, EC 1.1.1.211, 1.1.1.35). Catalysed by enoyl-CoA hydratase/3-hydroxyacyl-CoA dehydrogenase: 107839143, 107879966, 107855140, 107850556, 107841025.
8. 3-Oxo-OPC8-CoA => OPC6-CoA. OPC6-CoA + Acetyl-CoA <=> CoA + 3-Oxo-OPC8-CoA (R07891, EC 2.3.1.16). Catalysed by acetyl-CoA acyltransferase 1: 107863083, 107864515, 107842456.
9. OPC6-CoA => trans-2-Enoyl-OPC6-CoA. OPC6-CoA + FAD <=> trans-2-Enoyl-OPC6-CoA + FADH2 (R07892, EC 1.3.3.6). Catalysed by acyl-CoA oxidase: 107867684, 107850447, 107845290, 107843433, 107845997.
10. trans-2-Enoyl-OPC6-CoA => 3-Oxo-OPC6-CoA. 3-Hydroxy-OPC6-CoA <=> trans-2-Enoyl-OPC6-CoA + H2O (R07893, EC 4.2.1.17). Catalysed by enoyl-CoA hydratase/3-hydroxyacyl-CoA dehydrogenase: 107839143, 107879966, 107855140, 107850556, 107841025. Alternatively: 3-Hydroxy-OPC6-CoA + NAD+ <=> 3-Oxo-OPC6-CoA + NADH + H+ (R07894, EC 1.1.1.211, 1.1.1.35). Catalysed by enoyl-CoA hydratase/3-hydroxyacyl-CoA dehydrogenase: 107839143, 107879966, 107855140, 107850556, 107841025.
11. 3-Oxo-OPC6-CoA => OPC4-CoA. OPC4-CoA + Acetyl-CoA <=> CoA + 3-Oxo-OPC6-CoA (R07895, EC 2.3.1.16). Catalysed by acetyl-CoA acyltransferase 1: 107863083, 107864515, 107842456.
12. OPC4-CoA => trans-2-Enoyl-OPC4-CoA. OPC4-CoA + FAD <=> trans-2-Enoyl-OPC4-CoA + FADH2 (R07896, EC 1.3.3.6). Catalysed by acyl-CoA oxidase: 107867684, 107850447, 107845290, 107843433, 107845997.
13. trans-2-Enoyl-OPC4-CoA => 3-Oxo-OPC4-CoA. 3-Hydroxy-OPC4-CoA <=> trans-2-Enoyl-OPC4-CoA + H2O (R07897, EC 4.2.1.17). Catalysed by enoyl-CoA hydratase/3-hydroxyacyl-CoA dehydrogenase: 107839143, 107879966, 107855140, 107850556, 107841025. Alternatively: 3-Hydroxy-OPC4-CoA + NAD+ <=> 3-Oxo-OPC4-CoA + NADH + H+ (R07898, EC 1.1.1.211, 1.1.1.35). Catalysed by enoyl-CoA hydratase/3-hydroxyacyl-CoA dehydrogenase: 107839143, 107879966, 107855140, 107850556, 107841025.
14. 3-Oxo-OPC4-CoA => (+)-7-Isojasmonic acid CoA. (+)-7-Isojasmonic acid CoA + Acetyl-CoA <=> CoA + 3-Oxo-OPC4-CoA (R07899, EC 2.3.1.16). Catalysed by acetyl-CoA acyltransferase 1: 107863083, 107864515, 107842456.
15. (+)-7-Isojasmonic acid CoA => (+)-7-Isojasmonic acid. Reaction R07902. No gene is listed for this step.

Further reactions:
  (9Z,12Z,15Z)-Octadecatrienoic acid => 9(S)-HPOT. (9Z,12Z,15Z)-Octadecatrienoic acid + Oxygen <=> 9(S)-HPOT (R07864, EC 1.13.11.12). Catalysed by lipoxygenase: 107874182, 107843096, 107874197, 107847668, 107861665.
  9(S)-HPOT => 9,10-EOT. 9(S)-HPOT <=> 9,10-EOT + H2O (R07865, EC 4.2.1.92). Catalysed by hydroperoxide dehydratase: 107867080, 107840370, 107840371, 107848240, 107845801, 107845830.
  9(S)-HPOT => 3,6-Nonadienal + 9-Oxononanoic acid. 9(S)-HPOT <=> 9-Oxononanoic acid + 3,6-Nonadienal (R07868). Catalysed by hydroperoxide lyase: 107863949.
  (9Z,12Z,15Z)-Octadecatrienoic acid => 2(R)-HPOT. (9Z,12Z,15Z)-Octadecatrienoic acid + Oxygen <=> 2(R)-HPOT (R12775, EC 1.13.11.92). Catalysed by fatty acid alpha-dioxygenase: 107862202, 107860613, 107860618, 107860619, 107862200, 124896124, 107860616.
  13(S)-HPOT => 3-Hexenal + 12-Oxo-9(Z)-dodecenoic acid. 13(S)-HPOT <=> 12-Oxo-9(Z)-dodecenoic acid + 3-Hexenal (R07870). Catalysed by hydroperoxide lyase: 107863949.
  3-Hexenal => 3-Hexenol. 3-Hexenal + NADH + H+ <=> 3-Hexenol + NAD+ (R10783, EC 1.1.1.1). Catalysed by alcohol dehydrogenase class-P: 107867711, 107869625, 107873027.
  9-Hydroxy-12-oxo-10(E),15(Z)-octadecadienoic acid => 9-Hydroxy-12-oxo-15(Z)-octadecenoic acid. 9-Hydroxy-12-oxo-10(E),15(Z)-octadecadienoic acid + NADPH + H+ <=> 9-Hydroxy-12-oxo-15(Z)-octadecenoic acid + NADP+ (R12141, EC 1.3.1.-). Catalysed by chloroplastic oxoene reductase: 107855655, 107854464.
  (-)-Jasmonic acid => Methyl jasmonate. S-Adenosyl-L-methionine + (-)-Jasmonic acid <=> S-Adenosyl-L-homocysteine + Methyl jasmonate (R05759, EC 2.1.1.141). Catalysed by jasmonate O-methyltransferase: 107869410, 107869411.
  Phosphatidylcholine => (9Z,12Z,15Z)-Octadecatrienoic acid. Phosphatidylcholine + H2O <=> 1-Acyl-sn-glycero-3-phosphocholine + (9Z,12Z,15Z)-Octadecatrienoic acid (R07859, EC 3.1.1.4). Catalysed by secretory phospholipase A2: 107877999; TAG lipase / steryl ester hydrolase / phospholipase A2 / LPA acyltransferase: 107843863, 107843908.
  Phosphatidylcholine => (9Z,12Z,15Z)-Octadecatrienoic acid. Phosphatidylcholine + H2O <=> 2-Acyl-sn-glycero-3-phosphocholine + (9Z,12Z,15Z)-Octadecatrienoic acid (R07860, EC 3.1.1.32). Catalysed by phospholipase A1: 107872153, 107872154, 107860688; phospholipase A1: 107850651, 107858943.

Modules complete in this genome:
  Jasmonic acid biosynthesis (M00113)
